# Cyanoamino acid metabolism - Providencia xihuensis
KEGG pathway pxh00460
Organism: Providencia xihuensis (Prokaryotes > Bacteria > Enterobacteria > Providencia)
The steps and any description are KEGG's general ones. This genome's genes are matched to them by orthology.
Only part of this genome's gene assignments is listed here.
Class: Metabolism > Metabolism of other amino acids

Reactions
  L-Aspartate => L-Asparagine. ATP + L-Aspartate + Ammonia <=> AMP + Diphosphate + L-Asparagine (R00483, EC 6.3.1.1). Catalysed by aspartate--ammonia ligase: asnA (ACE2AL_00215).
  L-Asparagine => L-Aspartate. L-Asparagine + H2O <=> L-Aspartate + Ammonia (R00485, EC 3.5.1.1). Catalysed by L-asparaginase: ansA (ACE2AL_09860).
  3-Cyano-L-alanine => gamma-Glutamyl-beta-cyanoalanine. 3-Cyano-L-alanine + L-Glutamate <=> gamma-Glutamyl-beta-cyanoalanine + H2O (R03970, EC 2.3.2.2). Catalysed by gamma-glutamyltranspeptidase / glutathione hydrolase: ggt (ACE2AL_03370).
  3-Aminopropiononitrile => gamma-Glutamyl-beta-aminopropiononitrile. 3-Aminopropiononitrile + L-Glutamate <=> gamma-Glutamyl-beta-aminopropiononitrile + H2O (R03971, EC 2.3.2.2). Catalysed by gamma-glutamyltranspeptidase / glutathione hydrolase: ggt.
  Glycine <=> L-Serine. 5,10-Methylenetetrahydrofolate + Glycine + H2O <=> Tetrahydrofolate + L-Serine (R00945, EC 2.1.2.1). Catalysed by glycine hydroxymethyltransferase: glyA (ACE2AL_07630).
